Organism: Donghicola eburneus. Proteins placed by automatic annotation (unreviewed entries).

Sub-pathway: formaldehyde from methylamine
Step 1 of 1: methylamine dehydrogenase (amicyanin) (EC 1.4.9.1). Genes: mauA (KARMA_1574, A0A1M4N2U0)
  2 oxidized [amicyanin] + methylamine + H2O = 2 reduced [amicyanin] + formaldehyde + NH4(+) + 2 H(+) [RHEA:30207]

Not placed at a step:
Other members. Genes: mauD (KARMA_1575, A0A1M4MZZ3), mauE (KARMA_1576, A0A1M4N038)

Pathway: methylamine degradation (one-carbon metabolism) in Donghicola eburneus.
